Xylan biosynthesis

Organism: Oryza barthii
Source: Plant Reactome R-OBA-5654909; GO: xylan biosynthetic process (GO:0045492)

Inferred computationally, by protein orthology, from the curated rice pathway; names of forms and residue numbers follow that pathway's proteins.

Parent pathway: Carbohydrate metabolism

Steps (the source gives no order; links and order are inferred where one step's product is used by another):

Reaction 1: (1->4)-beta-D-xylan [Golgi lumen]->(1->4)-beta-D-xylan (n+1) [Golgi lumen]
Equation: (1->4)-beta-D-xylan + UDP-Xyl => (1->4)-beta-D-xylan (n+1) + UDP
Location: Golgi lumen
Catalyst: glycotransferase family GT43, 1,4-beta-D-xylan synthase activity (EC 2.4.2.24)
Where:
  UDP-Xyl = UDP-alpha-D-xylose(2-)
  (1->4)-beta-D-xylan (n+1) = (1->4)-beta-D-xylan
  glycotransferase family GT43 = any of OBART04G00150, OBART05G25520, OBART05G01650
Next: step 2, step 3

Reaction 2: (1->4)-beta-D-xylan (n+1) [Golgi lumen]->glucuronoxylan [Golgi lumen]
Equation: (1->4)-beta-D-xylan (n+1) + UDP-GlcA => glucuronoxylan + UDP
Location: Golgi lumen
Catalyst: OBART03G06190, glucuronoxylan glucuronosyltransferase activity
Where:
  UDP-GlcA = UDP-alpha-D-glucuronate(3-)

Reaction 3: (1->4)-beta-D-xylan (n+1) [Golgi lumen]->arabinoxylan [Golgi lumen]
Equation: (1->4)-beta-D-xylan (n+1) + UDP-L-arabinose => arabinoxylan + UDP
Location: Golgi lumen
Catalyst: OBART02G14910, arabinosyltransferase activity

Participating genes (5): OBART02G14910, OBART03G06190, OBART04G00150, OBART05G01650, OBART05G25520